EMBL GEMs Chromobacterium subtsugae PRAA4 1: Amino acids and related molecules
Organism: Chromobacterium subtsugae PRAA4 1
7 reactions and 4 genes.
The model file names no subsystems; reactions are grouped by the subsystem or pathway that their identifiers have in BiGG, VMH, KEGG or MetaCyc, so a group may be only a fragment of its pathway.

1. Histidinol phosphate transaminase, EC 2.6.1.9
   L-Glutamate + 3-(Imidazol-4-yl)-2-oxopropyl phosphate → 2-Oxoglutarate + H+ + L-Histidinol phosphate  (cytosol)
   Genes: U6151_RS00815

2. Methylmalonate semialdehyde dehydrogenase  acylating
   CoA + NAD+ + S Methylmalonate semialdehyde → CO2 + NADH + Propanoyl-CoA  (cytosol)

3. Ornithine carbamoyltransferase, EC 2.1.3.3
   Carbamoyl phosphate + L Ornithine ⇌ L-Citrulline + H+ + Phosphate  (cytosol)
   Genes: WP_065202609.1

4. O succinylhomoserine lyase  methanethiol, EC 4.2.99.9
   O-Succinyl-L-homoserine + Methanethiol → H+ + L-Methionine + Succinate  (cytosol)

5. L methionine S oxide reductase  H2O2
   Hydrogen peroxide + L-Methionine → H2O + L Methionine S oxide  (cytosol)
   Genes: WP_065202206.1

6. L methionine S oxide reductase  trdrd, EC 1.8.4.13, 1.8.4.14
   Reduced thioredoxin + L Methionine S oxide → H2O + L-Methionine + Oxidized thioredoxin  (cytosol)
   Genes: WP_065202206.1

7. Tryptophanase  L cysteine, EC 4.4.1.1, 4.4.1.28, 4.4.1.8
   L-Cysteine + H2O → H+ + Hydrogen sulfide + Ammonium + Pyruvate  (cytosol)
   Genes: U6151_RS20850

Genes: U6151_RS00815, WP_065202206.1, WP_065202609.1, U6151_RS20850